Noa1
Organism: Rattus norvegicus (translated from human by orthology)
Evidence: text mining, prediction, high-throughput screens or automatic expansion of pathway diagrams; not curated as such by hand
Identifier: A0A0G2K602

Text-mined or predicted regulation:
1. Transcription factors without a cited paper, each regulates transcription of Noa1: A0A8I5ZMQ8 [ARACNe-GTEx, PAZAR, DoRothEA confidence D]; E2f4, Ets1, Foxa1, Tfap2c [PAZAR, DoRothEA confidence D]